A KEGG organism pathway
Organism: Mycobacterium kokjensenii (Prokaryotes > Bacteria > Actinomycetota > Mycolicibacter)
Derived from the reference map by orthology, which does not show that the pathway is active here.
Only part of this genome's gene assignments is listed here.

[Reactions]
* L-Glutamate => gamma-L-Glutamyl-L-cysteine. ATP + L-Glutamate + L-Cysteine <=> ADP + Orthophosphate + gamma-L-Glutamyl-L-cysteine (R00894, EC 6.3.2.2). Catalysed by glutamate---cysteine ligase: egtA (MU0083_003606); glutamate---cysteine ligase / carboxylate-amine ligase: MU0083_000357.
* 5-Oxoproline => L-Glutamate. ATP + 5-Oxoproline + 2 H2O <=> ADP + Orthophosphate + L-Glutamate (R00251, EC 3.5.2.9). Catalysed by 5-oxoprolinase (ATP-hydrolysing): MU0083_000209.
* Glutathione => Glutathione disulfide. Hydrogen peroxide + 2 Glutathione <=> Glutathione disulfide + 2 H2O (R00274, EC 1.11.1.9). Catalysed by glutathione peroxidase: MU0083_003316.
* Cys-Gly => Glycine + L-Cysteine. Cys-Gly + H2O <=> L-Cysteine + Glycine (R00899, EC 3.4.11.2). Catalysed by aminopeptidase N: pepN (MU0083_001272).
* R-S-Cysteinylglycine => S-Substituted L-cysteine + Glycine. R-S-Cysteinylglycine + H2O <=> S-Substituted L-cysteine + Glycine (R04951, EC 3.4.11.2). Catalysed by aminopeptidase N: pepN.
* NADP+ => NADPH. 6-Phospho-D-gluconate + NADP+ <=> D-Ribulose 5-phosphate + CO2 + NADPH + H+ (R01528, EC 1.1.1.44). Catalysed by 6-phosphogluconate dehydrogenase: gndA (MU0083_001829), gnd (MU0083_001861).
* NADP+ => NADPH. beta-D-Glucose 6-phosphate + NADP+ <=> D-Glucono-1,5-lactone 6-phosphate + NADPH + H+ (R02736, EC 1.1.1.363, 1.1.1.49). Catalysed by glucose-6-phosphate 1-dehydrogenase: zwf (MU0083_002118).

The pathway described above: Glutathione metabolism - Mycobacterium kokjensenii
KEGG pathway mkk00480
Class: Metabolism > Metabolism of other amino acids
